Organism: Atta cephalotes. Proteins placed by automatic annotation (unreviewed entries).

Sub-pathway: (S)-allantoin from urate
Step 1 of 3: factor independent urate hydroxylase (EC 1.7.3.3). Genes: 105619788 (A0A158NGN6)
  urate + O2 + H2O = 5-hydroxyisourate + H2O2 [RHEA:21368]

Pathway: urate degradation (purine metabolism) in Atta cephalotes.
